Pentose phosphate pathway in Companilactobacillus tucceti DSM 20183

Class: Carbohydrate degradation. Proteins placed by automatic annotation (unreviewed entries).

Sub-pathway: D-ribose 5-phosphate from D-ribulose 5-phosphate (non-oxidative stage)
Step 1 of 1: ribose-5-phosphate isomerase (EC 5.3.1.6). Genes: rpiA (FC72_GL000421, A0A0R1J7G7)
  aldehydo-D-ribose 5-phosphate = D-ribulose 5-phosphate [RHEA:14657]

Sub-pathway: D-ribulose 5-phosphate from D-glucose 6-phosphate (oxidative stage)
Step 1 of 3: glucose-6-phosphate dehydrogenase (NADP(+)) (EC 1.1.1.49); glucose-6-phosphate dehydrogenase [NAD(P)(+)] (EC 1.1.1.363). Genes: zwf (FC72_GL000733, A0A0R1IXS4)
  D-glucose 6-phosphate + NADP(+) = 6-phospho-D-glucono-1,5-lactone + NADPH + H(+) [RHEA:15841]
Step 3 of 3: phosphogluconate dehydrogenase (NADP(+)-dependent, decarboxylating) (EC 1.1.1.44). Genes: FC72_GL000042 (A0A0R1JAX2)
  6-phospho-D-gluconate + NADP(+) = D-ribulose 5-phosphate + CO2 + NADPH [RHEA:10116]
